L-glutamate biosynthesis via GLT pathway in Monosiga brevicollis

Class: Amino-acid biosynthesis. Proteins placed by automatic annotation (unreviewed entries).

Sub-pathway: L-glutamate from 2-oxoglutarate and L-glutamine (NAD(+) route)
Step 1 of 1: glutamate synthase (NADH) (EC 1.4.1.14). Genes: MONBRDRAFT_15256 (A9UTR9)
  2 L-glutamate + NAD(+) = L-glutamine + 2-oxoglutarate + NADH + H(+) [RHEA:13753]
